Gut microbiome atlas model msp_0465: Peptidoglycan biosynthesis
Organism: unclassified Opitutae (metagenomic species pangenome msp_0465)
8 reactions.
The model file names no subsystems; reactions are grouped by the subsystem or pathway that their identifiers have in BiGG, VMH, KEGG or MetaCyc, so a group may be only a fragment of its pathway.

1. UDP-N-acetylmuramoyl-L-alanyl-D-glutamyl-L-lysine:alanyl-D-alanine (rxn03140), EC 6.3.2.10
   ATP + Ala-Ala + UDP-N-acetylmuramoyl-L-alanyl-D-glutamyl-L-lysine -> ADP + Phosphate + H+ + UDP-N-acetylmuramoyl-L-alanyl-D-glutamyl-L-lysyl-D-alanyl-D-alanine  (cytosol)

2. UDP-N-acetylmuramoyl-L-alanyl-D-glutamyl-L-lysine:alanyl-D-alanine (rxn03141), EC 6.3.2.10
   ATP + Ala-Ala + UDP-N-acetylmuramoyl-L-alanyl-gamma-D-glutamyl-L-lysine -> ADP + Phosphate + H+ + UDPMurAc(oyl-L-Ala-D-gamma-Glu-L-Lys-D-Ala-D-Ala)  (cytosol)

3. UDPMurAc(oyl-L-Ala-D-gamma-Glu-L-Lys-D-Ala-D-Ala):undecaprenyl- (rxn03903), EC 2.7.8.13
   Undecaprenylphosphate + UDPMurAc(oyl-L-Ala-D-gamma-Glu-L-Lys-D-Ala-D-Ala) <-> UMP + MurAc(oyl-L-Ala-D-gamma-Glu-L-Lys-D-Ala-D-Ala)-diphospho- undecaprenol  (cytosol)

4. UDPMurAc(oyl-L-Ala-D-gamma-Glu-L-Lys-D-Ala-D-Ala):undecaprenyl- (rxn03904), EC 2.7.8.13
   Undecaprenylphosphate + UDP-N-acetylmuramoyl-L-alanyl-D-glutamyl-6-carboxy-L-lysyl-D-alanyl- D-alanine <-> UMP + Undecaprenyl-diphospho-N-acetylmuramoyl-L-alanyl-D-glutamyl-meso-2-6-diaminopimeloyl-D-alanyl-D-alanine  (cytosol)

5. UDP-N-acetylglucosamine-N-acetylmuramyl-(pentapeptide)pyrophosphoryl-undecaprenol N-acetylglucosamine transferase (rxn03408), EC 2.4.1.227
   UDP-N-acetylglucosamine + Undecaprenyl-diphospho-N-acetylmuramoyl-L-alanyl-D-glutamyl-meso-2-6-diaminopimeloyl-D-alanyl-D-alanine <-> UDP + Undecaprenyl-diphospho-N-acetylmuramoyl--N-acetylglucosamine-L-ala-D-glu-meso-2-6-diaminopimeloyl-D-ala-D-ala  (cytosol)

6. UDP-N-acetylglucosamine-N-acetylmuramyl-(pentapeptide)pyrophosphoryl-undecaprenol N-acetylglucosamine transferase (rxn03933), EC 2.4.1.227
   UDP-N-acetylglucosamine + MurAc(oyl-L-Ala-D-gamma-Glu-L-Lys-D-Ala-D-Ala)-diphospho- undecaprenol <-> UDP + Undecaprenyl-diphospho-N-acetylmuramoyl-(N-acetylglucosamine)-L-alanyl-gamma-D-glutamyl-L-lysyl-D-alanyl-D-alanine  (cytosol)

7. Undecaprenyl-diphospho-N-acetylmuramoyl-(N-acetylglucosamine)- (rxn03407), EC 6.3.1.2
   ATP + NH3 + Undecaprenyl-diphospho-N-acetylmuramoyl-(N-acetylglucosamine)-L-alanyl-gamma-D-glutamyl-L-lysyl-D-alanyl-D-alanine -> ADP + Phosphate + H+ + Undecaprenyl-diphospho-N-acetylmuramoyl-(N-acetylglucosamine)-L-alanyl-D-isoglutaminyl-L-lysyl-D-alanyl-D-alanine  (cytosol)

8. Undecaprenyl-diphosphate phosphohydrolase (rxn03901), EC 3.6.1.27
   H2O + Bactoprenyl diphosphate -> Phosphate + H+ + Undecaprenylphosphate  (cytosol)